L-methionine biosynthesis via salvage pathway in Roseovarius aestuarii

Class: Amino-acid biosynthesis. Proteins placed by automatic annotation (unreviewed entries).

Sub-pathway: S-methyl-5-thio-alpha-D-ribose 1-phosphate from S-methyl-5'-thioadenosine (phosphorylase route)
Step 1 of 1: S-methyl-5'-thioadenosine phosphorylase (EC 2.4.2.28). Genes: mtnP (ROA7745_02447, A0A1X7BTR5)
  S-methyl-5'-thioadenosine + phosphate = 5-(methylsulfanyl)-alpha-D-ribose 1-phosphate + adenine [RHEA:11852]

Sub-pathway: L-methionine from S-methyl-5-thio-alpha-D-ribose 1-phosphate
Step 1 of 6: S-methyl-5-thioribose-1-phosphate isomerase (EC 5.3.1.23). Genes: mtnA (ROA7745_00491, A0A1X7BMC3)
  5-(methylsulfanyl)-alpha-D-ribose 1-phosphate = 5-(methylsulfanyl)-D-ribulose 1-phosphate [RHEA:19989]
  5-deoxy-alpha-D-ribose 1-phosphate = 5-deoxy-D-ribulose 1-phosphate [RHEA:61296]
